A KEGG organism pathway
Organism: Natrinema pellirubrum (Prokaryotes > Archaea > Methanobacteriota > Natrinema)
The steps and any description are KEGG's general ones. This genome's genes are matched to them by orthology.

Reactions:
L-Aspartate => 4-Phospho-L-aspartate. ATP + L-Aspartate <=> ADP + 4-Phospho-L-aspartate (R00480, EC 2.7.2.4). Catalysed by aspartate kinase: Natpe_0006.
Pyruvate + L-Aspartate 4-semialdehyde => (2S,4S)-4-Hydroxy-2,3,4,5-tetrahydrodipicolinate. L-Aspartate 4-semialdehyde + Pyruvate <=> (2S,4S)-4-Hydroxy-2,3,4,5-tetrahydrodipicolinate + H2O (R10147, EC 4.3.3.7). Catalysed by 4-hydroxy-tetrahydrodipicolinate synthase: Natpe_3223.
(2S,4S)-4-Hydroxy-2,3,4,5-tetrahydrodipicolinate => 2,3,4,5-Tetrahydrodipicolinate. 2,3,4,5-Tetrahydrodipicolinate + NAD+ + H2O <=> (2S,4S)-4-Hydroxy-2,3,4,5-tetrahydrodipicolinate + NADH + H+ (R04198, EC 1.17.1.8). Catalysed by 4-hydroxy-tetrahydrodipicolinate reductase: Natpe_3222.
(2S,4S)-4-Hydroxy-2,3,4,5-tetrahydrodipicolinate => 2,3,4,5-Tetrahydrodipicolinate. 2,3,4,5-Tetrahydrodipicolinate + NADP+ + H2O <=> (2S,4S)-4-Hydroxy-2,3,4,5-tetrahydrodipicolinate + NADPH + H+ (R04199, EC 1.17.1.8). Catalysed by 4-hydroxy-tetrahydrodipicolinate reductase: Natpe_3222.

Other genes on the map:
Natpe_2241: aspartate-semialdehyde dehydrogenase [K00133; EC 1.2.1.11]

Name of this pathway: Monobactam biosynthesis - Natrinema pellirubrum
KEGG pathway npe00261
Class: Metabolism > Biosynthesis of other secondary metabolites
